Methylophilaceae bacterium isolate MMSCM63

Carbohydrate-active enzymes of this genome, by CAZy family (locus or protein name [GenBank protein]).
Taxonomy ID: 2030816
Lineage: cellular organisms; Bacteria; Pseudomonadati; Pseudomonadota; Betaproteobacteria; Nitrosomonadales; Methylophilaceae; unclassified Methylophilaceae
Glycoside Hydrolases (GH) in 9 proteins; GlycosylTransferases (GT) in 18 proteins; Carbohydrate Esterases (CE) in 1 proteins; Carbohydrate-Binding Modules (CBM) in 4 proteins

GH3 (1): MCECM63_01035 [CAN4271889.1]
GH23 (3): MCECM63_01302 [CAN4273730.1]; MCECM63_01405 [CAN4274452.1]; MCECM63_00645 [CAN4269233.1]
GH23+CBM50+CBM50 (1): MCECM63_00686 [CAN4269499.1]
GH57 (1): MCECM63_00706 [CAN4269639.1]
GH77 (1): MCECM63_00707 [CAN4269646.1]
GH102 (1): MCECM63_01498 [CAN4275103.1]
GT2 (1): MCECM63_01136 [CAN4272589.1]
GT4 (5): MCECM63_01487 [CAN4275026.1]; MCECM63_01194 [CAN4272995.1]; MCECM63_01129 [CAN4272540.1]; MCECM63_01133 [CAN4272568.1]; MCECM63_01130 [CAN4272547.1]
GT5 (1): MCECM63_00696 [CAN4269569.1]
GT19 (1): MCECM63_00781 [CAN4270144.1]
GT28 (1): MCECM63_01413 [CAN4274508.1]
GT30 (1): MCECM63_00070 [CAN4265383.1]
GT35 (1): MCECM63_01091 [CAN4272274.1]
GT41 (1): MCECM63_00738 [CAN4269856.1]
GT51 (2): MCECM63_01476 [CAN4274949.1]; MCECM63_01464 [CAN4274865.1]
GT104 (1): MCECM63_00648 [CAN4269254.1]
GT119 (2): MCECM63_01340 [CAN4273996.1]; MCECM63_01414 [CAN4274515.1]
GTnc (1): MCECM63_01146 (fragment) [CAN4272659.1]
CE11 (1): MCECM63_01406 [CAN4274459.1]
CBM48+GH13 (1): MCECM63_00704 [CAN4269625.1]
CBM50 (2): MCECM63_00838 [CAN4270528.1]; MCECM63_00147 [CAN4265867.1]